Cell cycle organisation > germline development > gamete fusion > gamete adhesion factor (GEX2)
Ananas comosus, MapMan bin assignment (PLAZA 5.0)

Identifier: 13.7.2.3
Parent bin: Cell cycle organisation > germline development > gamete fusion

Genes assigned to this bin (1):
- LOC109711514 (protein GAMETE EXPRESSED 2)
